Pectin degradation in Arcicella rosea

Class: Glycan metabolism. Proteins placed by automatic annotation (unreviewed entries).

Sub-pathway: 2-dehydro-3-deoxy-D-gluconate from pectin
Step 1 of 5: pectinesterase (EC 3.1.1.11). Genes: HNP25_001388 (A0A841EIC9), HNP25_002204 (A0A841EKT0)
  [(1->4)-alpha-D-galacturonosyl methyl ester](n) + n H2O = [(1->4)-alpha-D-galacturonosyl](n) + n methanol + n H(+) [RHEA:22380]
Step 4 of 5: 5-dehydro-4-deoxy-D-glucuronate isomerase (EC 5.3.1.17). Genes: kduI (HNP25_001088, A0A841EHH3), kduI (HNP25_003527, A0A841EL15)
  5-dehydro-4-deoxy-D-glucuronate = 3-deoxy-D-glycero-2,5-hexodiulosonate [RHEA:23896]
